MapMan bin: External stimuli response > light > UV-A/blue light > cryptochrome-mediated photoperception
Species: Brassica napus
Database: MapMan bin assignment (PLAZA 5.0)
Identifier: 26.1.2.1
Parent bin: External stimuli response > light > UV-A/blue light
Child terms with annotated genes: External stimuli response > light > UV-A/blue light > cryptochrome-mediated photoperception > cryptochrome photoreceptor (CRY) (11); External stimuli response > light > UV-A/blue light > cryptochrome-mediated photoperception > transcriptional regulator (CIB) (62); External stimuli response > light > UV-A/blue light > cryptochrome-mediated photoperception > cryptochrome-signalling inhibitor (BIC) (4)

External stimuli response > light > UV-A/blue light > cryptochrome-mediated photoperception > cryptochrome photoreceptor (CRY) (11):
C09p07120, A06p35620, C09p07080, C08p01100, C09p37790, A08p36960, C05p02590, C07p42930, A09p29920, A09p06390, A10p02840

External stimuli response > light > UV-A/blue light > cryptochrome-mediated photoperception > transcriptional regulator (CIB) (62):
C03p19400 C09p29420 C06p47980 A03p16500 A02p18900 C08p49140 A07p39690 A06p39090 A05p02820 A04p02900 A07p08700 A06p06760 C09p22470 C07p39250 C06p17150 C07p04550 A09p11810 C03p59080 C02p25630 C09p13910 A02p15520 C01p39950 C05p59960 A08p26970 C07p61760
C04p03430 A07p02420 C02p56660 A03p64340 A02p37560 C06p24830 C05p08250 C03p85700 C02p31430 A01p31360 C09p08680 A07p35340 C06p40910 A08p22180 A06p33300 A06p07070 A06p14450 A05p40860 C08p13410 A09p50690 C05p16660 C07p61740 C03p80130 A09p65200 A07p23690
C05p08560 C01p04260 A09p07780 A08p16750 C07p13530 A01p03950 A08p34180 A05p16620 C06p24510 C08p33390 C04p34560 C03p72930

External stimuli response > light > UV-A/blue light > cryptochrome-mediated photoperception > cryptochrome-signalling inhibitor (BIC) (4):
- A04p06720
- A06p26890
- C04p40200
- C08p28020
